Organism: Homo sapiens
Evidence: text mining, prediction, high-throughput screens or automatic expansion of pathway diagrams; not curated as such by hand

Text-mined or predicted regulation:
1. Transcription factors without a cited paper, each regulates transcription of [this gene product]: CTCF, ESR1, ETS1, FOXA1, GATA2, TFAP2C [PAZAR, DoRothEA confidence D]; STAT1 [ARACNe-GTEx, PAZAR, DoRothEA confidence D]

Target: MTMR2
Identifier: Q13614
Protein name: Phosphatidylinositol-3,5-bisphosphate 3-phosphatase MTMR2